D-allose degradation in Pantoea wallisii

Class: Carbohydrate degradation. Proteins placed by automatic annotation (unreviewed entries).

Member. Genes: alsE (HA48_04720, A0A1X1DCD4), alsE (HA48_02145, A0A1X1DDJ6)
  D-allulose 6-phosphate = keto-D-fructose 6-phosphate [RHEA:28426]
